EMBL GEMs Paracoccus alcaliphilus DSM 8512: Nucleotides and nucleic acids
Organism: Paracoccus alcaliphilus DSM 8512
7 reactions and 6 genes.
The model file names no subsystems; reactions are grouped by the subsystem or pathway that their identifiers have in BiGG, VMH, KEGG or MetaCyc, so a group may be only a fragment of its pathway.

reaction | equation | compartment | EC | gene rule | PMID
3  nucleotidase  3  AMP | H2O + 3'-AMP → Adenosine + Phosphate | cytosol | 3.1.3.6 | WP_090610091.1 | -
3  nucleotidase  3  UMP | H2O + 3'-UMP → Phosphate + Uridine | cytosol | 3.1.3.6 | WP_090610091.1 | -
3  nucleotidase  3  cMP | H2O + 3'-cmp → Cytidine + Phosphate | cytosol | 3.1.3.6 | WP_090610091.1 | -
3  nucleotidase  guanosine 3  phosphate | H2O + 3'-GMP → Guanosine + Phosphate | cytosol | 3.1.3.6 | WP_090610091.1 | -
Phosphoribosylformylglycinamidine synthase | ATP + N2-Formyl-N1-(5-phospho-D-ribosyl)glycinamide + L-Glutamine + H2O → ADP + 2-(Formamido)-N1-(5-phospho-D-ribosyl)acetamidine + L-Glutamate + 2 H+ + Phosphate | cytosol | 6.3.5.3 | WP_090614138.1 and WP_090614599.1 and WP_090616359.1 | -
Phosphoribosylaminoimidazole synthetase | ATP + 2-(Formamido)-N1-(5-phospho-D-ribosyl)acetamidine → ADP + 5-amino-1-(5-phospho-D-ribosyl)imidazole + H+ + Phosphate | cytosol | 6.3.3.1 | WP_090616715.1 | -
Uricase | 2 H2O + O2 + Urate → Allantoin + CO2 + Hydrogen peroxide | cytosol | 1.7.3.3 | WP_090616800.1 | -

Genes: WP_090610091.1, WP_090616715.1, WP_090614138.1, WP_090614599.1, WP_090616359.1, WP_090616800.1